DTTP biosynthesis in Clostridium lentum

Class: Pyrimidine metabolism. Proteins placed by automatic annotation (unreviewed entries).

Member: thymidylate synthase (EC 2.1.1.45). Genes: thyA (H8R92_11355, A0A8I0AFV8)
  dUMP + (6R)-5,10-methylene-5,6,7,8-tetrahydrofolate = 7,8-dihydrofolate + dTMP [RHEA:12104]
